Adenosylcobalamin biosynthesis in Ureibacillus chungkukjangi

Class: Cofactor biosynthesis. Proteins placed by automatic annotation (unreviewed entries).

Sub-pathway: adenosylcobalamin from cob(II)yrinate a,c-diamide
Step 2 of 7: corrinoid adenosyltransferase (EC 2.5.1.17). Genes: BJ095_10415 (A0A318TUH0)
  2 cob(II)yrinate a,c diamide + reduced [electron-transfer flavoprotein] + 2 ATP = 2 adenosylcob(III)yrinate a,c-diamide + 2 triphosphate + oxidized [electron-transfer flavoprotein] + 3 H(+) [RHEA:11528]
  2 cob(II)alamin + reduced [electron-transfer flavoprotein] + 2 ATP = 2 adenosylcob(III)alamin + 2 triphosphate + oxidized [electron-transfer flavoprotein] + 3 H(+) [RHEA:28671]
Step 5 of 7: adenosylcobinamide-phosphate guanylyltransferase (EC 2.7.7.62); adenosylcobinamide kinase (EC 2.7.1.156). Genes: BJ095_13429 (A0A318TEV2)
  adenosylcob(III)inamide phosphate + GTP + H(+) = adenosylcob(III)inamide-GDP + diphosphate [RHEA:22712]
  adenosylcob(III)inamide + ATP = adenosylcob(III)inamide phosphate + ADP + H(+) [RHEA:15769]
  adenosylcob(III)inamide + GTP = adenosylcob(III)inamide phosphate + GDP + H(+) [RHEA:15765]
Step 7 of 7: adenosylcobinamide-GDP ribazoletransferase (EC 2.7.8.26). Genes: cobS (BJ095_13428, A0A318TDN9)
  alpha-ribazole 5'-phosphate + adenosylcob(III)inamide-GDP = adenosylcob(III)alamin 5'-phosphate + GMP + H(+) [RHEA:23560]
  alpha-ribazole + adenosylcob(III)inamide-GDP = adenosylcob(III)alamin + GMP + H(+) [RHEA:16049]

Not placed at a step:
Other members. Genes: BJ095_13426 (A0A318TGZ5)
